AGORA2 Rhodococcus rhodochrous ATCC 21198: Tryptophan metabolism
Organism: Rhodococcus rhodochrous ATCC 21198
11 reactions and 32 genes.

reaction | equation | compartment | EC | gene rule | PMID
5HLTDL: 5-Hydroxy-L-Tryptophan Decarboxy-Lyase | 5-hydroxy-L-tryptophan + H+ => CO2 + Serotonin | cytosol | 4.1.1.28 | g.214743.CDS.4056 | -
5HXKYNDCL: 5-Hydroxykynurenamine Decarboxy-Lyase | 5-hydroxykynurenine + H+ => 5-Hydroxykynurenamine + CO2 | cytosol | 4.1.1.28 | g.214743.CDS.4056 | -
ACACT1r: Acetyl Coenzyme A C-Acetyltransferase | 2 Acetyl-CoA <=> Acetoacetyl-CoA + CoA | cytosol | 2.3.1.9 | g.214743.CDS.3206 or (g.214743.CDS.4740 or g.214743.CDS.5467 or g.214743.CDS.1155 or g.214743.CDS.3279 or g.214743.CDS.3063 or g.214743.CDS.2586 or g.214743.CDS.824 or g.214743.CDS.2483 or g.214743.CDS.5878 or g.214743.CDS.707 or g.214743.CDS.1194 or g.214743.CDS.356 or g.214743.CDS.3178 or g.214743.CDS.744 or g.214743.CDS.840 or g.214743.CDS.3322 or g.214743.CDS.820 or g.214743.CDS.2738) or (g.214743.CDS.5467 or g.214743.CDS.3476 or g.214743.CDS.2586 or g.214743.CDS.5235 or g.214743.CDS.3063 or g.214743.CDS.2483 or g.214743.CDS.5878 or g.214743.CDS.824 or g.214743.CDS.707 or g.214743.CDS.1234 or g.214743.CDS.1194 or g.214743.CDS.3178 or g.214743.CDS.356 or g.214743.CDS.744 or g.214743.CDS.840 or g.214743.CDS.4963 or g.214743.CDS.2738 or g.214743.CDS.3322) | -
ANS: anthranilate synthase | chorismate + L-glutamine => anthranilate + L-glutamate + H+ + Pyruvate | cytosol | 4.1.3.27 | (g.214743.CDS.2913 and g.214743.CDS.2879) or g.214743.CDS.2305 | -
ANPRT: anthranilate phosphoribosyltransferase | anthranilate + 5-Phospho-alpha-D-ribose 1-diphosphate => Diphosphate + N-(5-Phospho-D-ribosyl)anthranilate | cytosol | 2.4.2.18 | g.214743.CDS.3470 | -
ANS2: anthranilate synthase 2 | chorismate + Ammonium => anthranilate + H2O + H+ + Pyruvate | cytosol | 4.1.3.27 | (g.214743.CDS.2879 and g.214743.CDS.2913) or g.214743.CDS.2305 | -
IGPS: indole-3-glycerol-phosphate synthase | 1-(2-Carboxyphenylamino)-1-deoxy-D-ribulose 5-phosphate + H+ => C-(3-Indolyl)-glycerol 3-phosphate + CO2 + H2O | cytosol | 4.1.1.48 | g.214743.CDS.2672 | -
TRPS1: tryptophan synthase (indoleglycerol phosphate) | C-(3-Indolyl)-glycerol 3-phosphate + L-serine => Glyceraldehyde 3-phosphate + H2O + L-tryptophan | cytosol | 4.2.1.20 | (g.214743.CDS.2421 and g.214743.CDS.2868) or g.214743.CDS.5554 | -
LTDCL: L-Tryptophan Decarboxy-Lyase | H+ + L-tryptophan => CO2 + Tryptamine | cytosol | 4.1.1.28 | g.214743.CDS.4056 | -
TRPS3: tryptophan synthase (indoleglycerol phosphate) | C-(3-Indolyl)-glycerol 3-phosphate => Glyceraldehyde 3-phosphate + Indole | cytosol | 4.1.2.8, 4.2.1.20 | (g.214743.CDS.2421 and g.214743.CDS.2868) or g.214743.CDS.5554 | -
TRPS2: tryptophan synthase (indole) | Indole + L-serine => H2O + L-tryptophan | cytosol | 4.2.1.122, 4.2.1.20 | (g.214743.CDS.2868 and g.214743.CDS.2421) or g.214743.CDS.5554 | -

Genes: g.214743.CDS.4056, g.214743.CDS.3206, g.214743.CDS.4740, g.214743.CDS.5467, g.214743.CDS.1155, g.214743.CDS.3279, g.214743.CDS.3063, g.214743.CDS.2586, g.214743.CDS.824, g.214743.CDS.2483, g.214743.CDS.5878, g.214743.CDS.707, g.214743.CDS.1194, g.214743.CDS.356, g.214743.CDS.3178, g.214743.CDS.744, g.214743.CDS.840, g.214743.CDS.3322, g.214743.CDS.820, g.214743.CDS.2738, g.214743.CDS.3476, g.214743.CDS.5235, g.214743.CDS.1234, g.214743.CDS.4963, g.214743.CDS.3470, g.214743.CDS.2913, g.214743.CDS.2879, g.214743.CDS.2305, g.214743.CDS.2672, g.214743.CDS.2421, g.214743.CDS.2868, g.214743.CDS.5554